Organism: Eucalyptus grandis
Source: MapMan bin assignment (PLAZA 5.0)

Component MED2/MED29/MED32 (1):
LOC104452639

Component MED3/MED27 (1):
- LOC104426076 (mediator of RNA polymerase II transcription subunit 27)

Component MED5/MED24/MED33 (5):
- Eucgr.L03466
- LOC104414903 (mediator of RNA polymerase II transcription subunit 33A)
- LOC104433338 (mediator of RNA polymerase II transcription subunit 33A)
- LOC104454232 (mediator of RNA polymerase II transcription subunit 33A)
- LOC104457023 (mediator of RNA polymerase II transcription subunit 33B)

Component MED14 (1):
- LOC104435261 (mediator of RNA polymerase II transcription subunit 14)

Component MED15 (2):
LOC104420955, LOC104454509

Component MED16 (1):
LOC104442640

Component MED23 (2):
Eucgr.B02949, LOC104433236

MapMan bin: RNA biosynthesis > RNA polymerase II-dependent transcription > transcription co-activation > MEDIATOR complex > tail module
Identifier: 15.3.4.4.3
Parent bin: RNA biosynthesis > RNA polymerase II-dependent transcription > transcription co-activation > MEDIATOR complex
Child terms with annotated genes: RNA biosynthesis > RNA polymerase II-dependent transcription > transcription co-activation > MEDIATOR complex > tail module > component MED2/MED29/MED32 (1); RNA biosynthesis > RNA polymerase II-dependent transcription > transcription co-activation > MEDIATOR complex > tail module > component MED3/MED27 (1); RNA biosynthesis > RNA polymerase II-dependent transcription > transcription co-activation > MEDIATOR complex > tail module > component MED5/MED24/MED33 (5); RNA biosynthesis > RNA polymerase II-dependent transcription > transcription co-activation > MEDIATOR complex > tail module > component MED14 (1); RNA biosynthesis > RNA polymerase II-dependent transcription > transcription co-activation > MEDIATOR complex > tail module > component MED15 (2); RNA biosynthesis > RNA polymerase II-dependent transcription > transcription co-activation > MEDIATOR complex > tail module > component MED16 (1); RNA biosynthesis > RNA polymerase II-dependent transcription > transcription co-activation > MEDIATOR complex > tail module > component MED23 (2)
